Organism: Glutamicibacter soli. Proteins placed by automatic annotation (unreviewed entries).

Member: N-acylneuraminate cytidylyltransferase (EC 2.7.7.43). Genes: C1H84_09580 (A0A365YEC2)
  an N-acylneuraminate + CTP = a CMP-N-acyl-beta-neuraminate + diphosphate [RHEA:11344]

Pathway: N-acetylneuraminate metabolism (amino-sugar metabolism) in Glutamicibacter soli.
